A KEGG organism pathway
Organism: Leishmania braziliensis (Eukaryotes > Protists > Euglenozoa > Kinetoplasts)
Projected from a reference pathway through KEGG orthologs, so not all of it need apply to this organism.

Reaction sequence 1:
Step 1: alpha-D-Glucose => alpha-D-Glucose 6-phosphate. ATP + alpha-D-Glucose <=> ADP + alpha-D-Glucose 6-phosphate (R01786, EC 2.7.1.1, 2.7.1.2). Catalysed by hexokinase: LBRM_21_0310; glucokinase: LBRM_35_2550.
Step 2: alpha-D-Glucose 6-phosphate <=> D-Fructose 6-phosphate (R13199, EC 5.3.1.9). Catalysed by glucose-6-phosphate isomerase: PGI (LBRM_12_0490).
Step 3: D-Fructose 6-phosphate => D-Fructose 1,6-bisphosphate. ATP + D-Fructose 6-phosphate <=> ADP + D-Fructose 1,6-bisphosphate (R00756, EC 2.7.1.11). Catalysed by 6-phosphofructokinase 1: LBRM_29_2480.
Step 4: D-Fructose 1,6-bisphosphate <=> Glycerone phosphate + D-Glyceraldehyde 3-phosphate (R01068, EC 4.1.2.13). Catalysed by fructose-bisphosphate aldolase, class I: LBRM_35_1390.
Step 5: Glycerone phosphate <=> D-Glyceraldehyde 3-phosphate. D-Glyceraldehyde 3-phosphate <=> Glycerone phosphate (R01015, EC 5.3.1.1). Catalysed by triosephosphate isomerase (TIM): LBRM_20_5360.
Step 6: D-Glyceraldehyde 3-phosphate <=> 3-Phospho-D-glyceroyl phosphate. D-Glyceraldehyde 3-phosphate + Orthophosphate + NAD+ <=> 3-Phospho-D-glyceroyl phosphate + NADH + H+ (R01061, EC 1.2.1.12). Catalysed by glyceraldehyde 3-phosphate dehydrogenase (phosphorylating): LBRM_30_2950, LBRM_34_4710.
Step 7: 3-Phospho-D-glyceroyl phosphate <=> 3-Phospho-D-glycerate. ATP + 3-Phospho-D-glycerate <=> ADP + 3-Phospho-D-glyceroyl phosphate (R01512, EC 2.7.2.3). Catalysed by phosphoglycerate kinase: LBRM_20_4190, LBRM_30_3420.
Step 8: 3-Phospho-D-glycerate <=> 2-Phospho-D-glycerate. 2-Phospho-D-glycerate <=> 3-Phospho-D-glycerate (R01518, EC 5.4.2.12). Catalysed by 2,3-bisphosphoglycerate-independent phosphoglycerate mutase: LBRM_35_7010.
Step 9: 2-Phospho-D-glycerate <=> Phosphoenolpyruvate. 2-Phospho-D-glycerate <=> Phosphoenolpyruvate + H2O (R00658, EC 4.2.1.11). Catalysed by enolase 1/2/3: ENOL (LBRM_14_1320), ENOL (LBRM_14_1330), LBRM_32_4000.
Step 10: Phosphoenolpyruvate => Pyruvate. ATP + Pyruvate <=> ADP + Phosphoenolpyruvate (R00200, EC 2.7.1.40). Catalysed by pyruvate kinase: LBRM_34_0010, LBRM_34_0040, LBRM_34_0060.

Reaction sequence 2:
Step 1: Oxaloacetate => Phosphoenolpyruvate. ATP + Oxaloacetate <=> ADP + Phosphoenolpyruvate + CO2 (R00341, EC 4.1.1.49). Catalysed by phosphoenolpyruvate carboxykinase (ATP): LBRM_27_1920.
Step 2: Phosphoenolpyruvate <=> 2-Phospho-D-glycerate. Reaction R00658 (ENOL, LBRM_32_4000), as in step 9 of reaction sequence 1.
Step 3: 2-Phospho-D-glycerate <=> 3-Phospho-D-glycerate. Reaction R01518 (LBRM_35_7010), as in step 8 of reaction sequence 1.
Step 4: 3-Phospho-D-glycerate <=> 3-Phospho-D-glyceroyl phosphate. Reaction R01512 (LBRM_20_4190, LBRM_30_3420), as in step 7 of reaction sequence 1.
Step 5: 3-Phospho-D-glyceroyl phosphate <=> D-Glyceraldehyde 3-phosphate. Reaction R01061 (LBRM_30_2950, LBRM_34_4710), as in step 6 of reaction sequence 1.
Step 6: D-Glyceraldehyde 3-phosphate <=> Glycerone phosphate. Reaction R01015 (LBRM_20_5360), as in step 5 of reaction sequence 1.
Step 7: Glycerone phosphate + D-Glyceraldehyde 3-phosphate <=> D-Fructose 1,6-bisphosphate. Reaction R01068 (LBRM_35_1390), as in step 4 of reaction sequence 1.
Step 8: D-Fructose 1,6-bisphosphate => D-Fructose 6-phosphate. D-Fructose 1,6-bisphosphate + H2O <=> D-Fructose 6-phosphate + Orthophosphate (R00762, EC 3.1.3.11). Catalysed by fructose-1,6-bisphosphatase I: LBRM_04_1170.

Further reactions:
- Pyruvate + Thiamin diphosphate => 2-(alpha-Hydroxyethyl)thiamine diphosphate. Pyruvate + Thiamin diphosphate <=> 2-(alpha-Hydroxyethyl)thiamine diphosphate + CO2 (R00014, EC 1.2.4.1). Catalysed by pyruvate dehydrogenase E1 component subunit alpha: LBRM_18_1410.
- 2-(alpha-Hydroxyethyl)thiamine diphosphate + Enzyme N6-(lipoyl)lysine <=> [Dihydrolipoyllysine-residue acetyltransferase] S-acetyldihydrolipoyllysine + Thiamin diphosphate (R03270, EC 1.2.4.1). Catalysed by pyruvate dehydrogenase E1 component subunit alpha: LBRM_18_1410.
- [Dihydrolipoyllysine-residue acetyltransferase] S-acetyldihydrolipoyllysine <=> Acetyl-CoA + Enzyme N6-(dihydrolipoyl)lysine. Acetyl-CoA + Enzyme N6-(dihydrolipoyl)lysine <=> CoA + [Dihydrolipoyllysine-residue acetyltransferase] S-acetyldihydrolipoyllysine (R02569, EC 2.3.1.12). Catalysed by pyruvate dehydrogenase E2 component (dihydrolipoyllysine-residue acetyltransferase): LBRM_21_0610, LBRM_35_2870.
- Enzyme N6-(dihydrolipoyl)lysine <=> Enzyme N6-(lipoyl)lysine. Enzyme N6-(dihydrolipoyl)lysine + NAD+ <=> Enzyme N6-(lipoyl)lysine + NADH + H+ (R07618, EC 1.8.1.4). Catalysed by dihydrolipoyl dehydrogenase: LBRM_31_0230, LBRM_31_2980, LBRM_31_2990, LBRM_32_3600.
- alpha-D-Glucose <=> beta-D-Glucose (R01602, EC 5.1.3.3). Catalysed by aldose 1-epimerase: LBRM_23_0460, LBRM_34_0970.
- beta-D-Glucose => beta-D-Glucose 6-phosphate. ATP + beta-D-Glucose <=> ADP + beta-D-Glucose 6-phosphate (R01600, EC 2.7.1.1, 2.7.1.2). Catalysed by hexokinase: LBRM_21_0310; glucokinase: LBRM_35_2550.
- alpha-D-Glucose 6-phosphate <=> beta-D-Glucose 6-phosphate (R02739, EC 5.1.3.15, 5.3.1.9). Catalysed by glucose-6-phosphate 1-epimerase: LBRM_20_2970; glucose-6-phosphate isomerase: PGI.
- alpha-D-Glucose 6-phosphate <=> beta-D-Fructose 6-phosphate (R02740, EC 5.3.1.9). Catalysed by glucose-6-phosphate isomerase: PGI.
- Pyruvate <=> Phosphoenolpyruvate. ATP + Pyruvate + Orthophosphate <=> AMP + Phosphoenolpyruvate + Diphosphate (R00206, EC 2.7.9.1). Catalysed by pyruvate, orthophosphate dikinase: LBRM_11_0800.
- Acetate => Acetyl-CoA. ATP + Acetate + CoA <=> AMP + Diphosphate + Acetyl-CoA (R00235, EC 6.2.1.1). Catalysed by acetyl-CoA synthetase: LBRM_23_0580, LBRM_23_0800.
- Acetaldehyde <=> Acetate. Acetaldehyde + NAD+ + H2O <=> Acetate + NADH + H+ (R00710, EC 1.2.1.3). Catalysed by aldehyde dehydrogenase (NAD+): LBRM_25_1100, LBRM_30_2880.
- Ethanol <=> Acetaldehyde. Ethanol + NADP+ <=> Acetaldehyde + NADPH + H+ (R00746, EC 1.1.1.2). Catalysed by alcohol dehydrogenase (NADP+): LBRM_27_2620.
- D-Glucose 1-phosphate <=> alpha-D-Glucose 6-phosphate (R00959, EC 5.4.2.2). Catalysed by phosphoglucomutase: LBRM_20_3380, LBRM_21_0700.

Name of this pathway: Glycolysis / Gluconeogenesis - Leishmania braziliensis
KEGG pathway lbz00010
Class: Metabolism > Carbohydrate metabolism

Glycolysis is the process of converting glucose into pyruvate and generating small amounts of ATP (energy) and NADH (reducing power). It is a central pathway that produces important precursor metabolites: six-carbon compounds of glucose-6P and fructose-6P and three-carbon compounds of glycerone-P, glyceraldehyde-3P, glycerate-3P, phosphoenolpyruvate, and pyruvate. Acetyl-CoA, another important precursor metabolite, is produced by oxidative decarboxylation of pyruvate. When the enzyme genes of this pathway are examined in completely sequenced genomes, the reaction steps of three-carbon compounds from glycerone-P to pyruvate form a conserved core module, which is found in almost all organisms and which sometimes contains operon structures in bacterial genomes. Gluconeogenesis is a synthesis pathway of glucose from noncarbohydrate precursors. It is essentially a reversal of glycolysis with minor variations of alternative paths.

Modules complete in this genome:
- Glycolysis, core module involving three-carbon compounds (M00002)
- Gluconeogenesis, oxaloacetate => fructose-6P (M00003)
- Glycolysis (Embden-Meyerhof pathway), glucose => pyruvate (M00001)
